Clusters of the STRING functional association network
Organism: Malus domestica

DNA replication initiation: DVH24_033774, DVH24_005670, DVH24_005725, DVH24_028636, DVH24_008228, DVH24_009185, DVH24_026284
Alpha DNA polymerase:primase complex: DVH24_030075, DVH24_040089, DVH24_041003, DVH24_016023, DVH24_034130
Mixed, incl. Double-strand break repair via break-induced replication, and Epsilon DNA polymerase complex: DVH24_025361, DVH24_023449, DVH24_023669, DVH24_010373, DVH24_009977, MCM7-4, DVH24_037930, DVH24_001557, DVH24_039040, DVH24_022474, DVH24_023091
Mixed, incl. Epsilon DNA polymerase complex, and Minichromosome loss protein Mcl1, middle region: DVH24_025361, DVH24_023449, DVH24_023669, DVH24_039040, DVH24_022474, DVH24_023091
Piezo non-specific cation channel, R-Ras-binding domain, and Bax inhibitor 1-related: DVH24_027154, DVH24_034596, DVH24_035833, DVH24_010037, DVH24_001124, DVH24_002779
DNA polymerase subunit Cdc27, and Delta DNA polymerase complex: DVH24_019458, DVH24_026927, DVH24_025075, DVH24_003006, DVH24_023349
Mixed, incl. Donson, and Positive regulation of helicase activity: DVH24_015534, DVH24_005212, DVH24_009010, DVH24_009717, DVH24_001447
Mixed, incl. Base-excision repair, and APEX1-Independent Resolution of AP Sites via the Single Nucleotide Replacement Pathway: DVH24_031402, DVH24_007065, DVH24_031248, DVH24_018853, DVH24_018855, DVH24_012900, DVH24_028899, DVH24_028910, DVH24_029858, DVH24_019430, DVH24_001786, DVH24_039730, DVH24_042810, DVH24_004930, DVH24_034150, DVH24_036219, DVH24_036217, DVH24_005079, DVH24_036216, DVH24_026909, DVH24_027274, DVH24_037585, DVH24_028823, DVH24_032123, DVH24_042242, DVH24_020224, DVH24_020886, DVH24_014090, DVH24_025007, NTH1, DVH24_001095, DVH24_014806, DVH24_014827, DVH24_003134, DVH24_014812, DVH24_002642, DVH24_004318, DVH24_038042, DVH24_039063, DVH24_018502, DVH24_038939, DVH24_026487, DVH24_023389
Mixed, incl. DNA-(apurinic or apyrimidinic site) endonuclease activity, and APEX1-Independent Resolution of AP Sites via the Single Nucleotide Replacement Pathway: DVH24_031402, DVH24_007065, DVH24_018853, DVH24_018855, DVH24_012900, DVH24_028899, DVH24_028910, DVH24_029858, DVH24_019430, DVH24_001786, DVH24_039730, DVH24_042810, DVH24_004930, DVH24_034150, DVH24_036219, DVH24_036217, DVH24_036216, DVH24_026909, DVH24_027274, DVH24_028823, DVH24_032123, DVH24_042242, DVH24_020224, DVH24_014090, NTH1, DVH24_014806, DVH24_014827, DVH24_003134, DVH24_014812, DVH24_002642, DVH24_039063, DVH24_018502, DVH24_038939, DVH24_026487, DVH24_023389
Mixed, incl. DNA-(apurinic or apyrimidinic site) endonuclease activity, and APEX1-Independent Resolution of AP Sites via the Single Nucleotide Replacement Pathway: DVH24_031402, DVH24_007065, DVH24_018853, DVH24_018855, DVH24_028899, DVH24_028910, DVH24_019430, DVH24_001786, DVH24_039730, DVH24_042810, DVH24_004930, DVH24_034150, DVH24_036219, DVH24_036217, DVH24_036216, DVH24_026909, DVH24_027274, DVH24_028823, DVH24_042242, DVH24_014090, NTH1, DVH24_014806, DVH24_014827, DVH24_003134, DVH24_014812, DVH24_002642, DVH24_039063, DVH24_018502, DVH24_038939, DVH24_023389
APEX1-Independent Resolution of AP Sites via the Single Nucleotide Replacement Pathway, and Non-homologous end-joining: DVH24_031402, DVH24_007065, DVH24_018853, DVH24_001786, DVH24_034150, DVH24_036219, DVH24_036217, DVH24_036216, DVH24_026909, DVH24_028823, DVH24_042242, DVH24_014090, DVH24_014806, DVH24_014827, DVH24_014812, DVH24_002642, DVH24_039063, DVH24_038939
Non-homologous end-joining, and APEX1-Independent Resolution of AP Sites via the Single Nucleotide Replacement Pathway: DVH24_031402, DVH24_007065, DVH24_018853, DVH24_001786, DVH24_034150, DVH24_026909, DVH24_042242, DVH24_014090, DVH24_014806, DVH24_014812, DVH24_038939
APEX1-Independent Resolution of AP Sites via the Single Nucleotide Replacement Pathway, and ATP dependent DNA ligase domain: DVH24_031402, DVH24_007065, DVH24_026909, DVH24_014806, DVH24_038939
Non-homologous end-joining: DVH24_018853, DVH24_001786, DVH24_034150, DVH24_042242, DVH24_014090
Mixed, incl. Translation initiation factor 1A / IF-1, and Ribosomal protein S5/S7: DVH24_019318, DVH24_032414, DVH24_010299, DVH24_010668, DVH24_026097
AP endonuclease 1, and Helix-hairpin-helix motif: DVH24_028899, DVH24_019430, DVH24_039730, DVH24_004930, NTH1, DVH24_018502
Flap endonuclease, and DNA polymerase A domain: DVH24_031248, DVH24_005079, DVH24_037585, DVH24_020886, DVH24_001095
Mixed, incl. Galactose oxidase, central domain superfamily, and asparaginyl-tRNA aminoacylation: DVH24_027549, DVH24_037420, DVH24_007162, DVH24_013372, DVH24_013436, DVH24_037421, DVH24_012350, DVH24_012560, DVH24_012314, DVH24_025433, DVH24_012349, DVH24_012559, DVH24_012315, DVH24_030221, DVH24_039809, DVH24_019053, DVH24_040716, DVH24_041329, DVH24_004481, DVH24_041330, DVH24_041380, DVH24_003453, DVH24_036654, DVH24_041738, DVH24_026991, DVH24_017019, DVH24_041701, DVH24_017018, DVH24_028510, DVH24_037662, DVH24_032547, DVH24_031599, DVH24_035235, DVH24_020596, DVH24_024410, DVH24_035928, DVH24_035815, DVH24_010308, DVH24_015228, DVH24_001158, DVH24_004233, DVH24_038409, DVH24_038376, DVH24_006562, DVH24_017985, DVH24_022881
Mixed, incl. asparaginyl-tRNA aminoacylation, and Endodeoxyribonuclease activity: DVH24_027549, DVH24_037420, DVH24_013372, DVH24_037421, DVH24_012314, DVH24_025433, DVH24_012315, DVH24_030221, DVH24_039809, DVH24_019053, DVH24_040716, DVH24_041329, DVH24_004481, DVH24_041380, DVH24_003453, DVH24_036654, DVH24_041738, DVH24_026991, DVH24_017019, DVH24_041701, DVH24_017018, DVH24_028510, DVH24_037662, DVH24_032547, DVH24_031599, DVH24_035235, DVH24_020596, DVH24_024410, DVH24_035928, DVH24_035815, DVH24_010308, DVH24_015228, DVH24_001158, DVH24_004233, DVH24_038409, DVH24_038376, DVH24_006562, DVH24_017985, DVH24_022881
Mixed, incl. asparaginyl-tRNA aminoacylation, and Flap endonuclease activity: DVH24_027549, DVH24_037420, DVH24_013372, DVH24_037421, DVH24_012314, DVH24_025433, DVH24_012315, DVH24_030221, DVH24_039809, DVH24_041329, DVH24_004481, DVH24_041380, DVH24_003453, DVH24_036654, DVH24_041738, DVH24_026991, DVH24_017019, DVH24_041701, DVH24_028510, DVH24_037662, DVH24_032547, DVH24_035235, DVH24_024410, DVH24_035928, DVH24_035815, DVH24_010308, DVH24_015228, DVH24_001158, DVH24_004233, DVH24_038409, DVH24_038376, DVH24_006562, DVH24_022881
Mixed, incl. Flap endonuclease activity, and Plant-type cell wall assembly: DVH24_027549, DVH24_037420, DVH24_013372, DVH24_037421, DVH24_012314, DVH24_025433, DVH24_012315, DVH24_030221, DVH24_039809, DVH24_041329, DVH24_004481, DVH24_041380, DVH24_003453, DVH24_036654, DVH24_041738, DVH24_017019, DVH24_028510, DVH24_032547, DVH24_035235, DVH24_035815, DVH24_010308, DVH24_015228, DVH24_001158, DVH24_004233, DVH24_038376, DVH24_006562, DVH24_022881
Mixed, incl. Nucleotide-excision repair factor 1 complex, and Protein of unknown function DUF3339: DVH24_027549, DVH24_037420, DVH24_013372, DVH24_037421, DVH24_012314, DVH24_025433, DVH24_012315, DVH24_030221, DVH24_039809, DVH24_041329, DVH24_041380, DVH24_036654, DVH24_017019, DVH24_032547, DVH24_035235, DVH24_035815, DVH24_015228, DVH24_001158, DVH24_004233, DVH24_006562
Mixed, incl. Nucleotide-excision repair factor 1 complex, and Mitotic intra-S DNA damage checkpoint signaling: DVH24_037420, DVH24_013372, DVH24_012314, DVH24_030221, DVH24_039809, DVH24_041329, DVH24_041380, DVH24_036654, DVH24_032547, DVH24_035235, DVH24_035815, DVH24_015228, DVH24_001158, DVH24_004233, DVH24_006562
Nucleotide-excision repair factor 1 complex, and Mitotic intra-S DNA damage checkpoint signaling: DVH24_013372, DVH24_030221, DVH24_041380, DVH24_036654, DVH24_032547, DVH24_035235, DVH24_035815, DVH24_015228, DVH24_001158, DVH24_006562
Nucleotide-excision repair factor 1 complex, and Double-strand break repair involved in meiotic recombination: DVH24_030221, DVH24_041380, DVH24_032547, DVH24_015228, DVH24_001158
Galactose oxidase, central domain superfamily: DVH24_013436, DVH24_012350, DVH24_012560, DVH24_012349, DVH24_012559
Whirly transcription factor, and Twinkle-like protein: WHY3, DVH24_012798, DVH24_040739, DVH24_040742, DVH24_003424, DVH24_022175, DVH24_006893, DVH24_011174, DVH24_030443, DVH24_022494
Whirly transcription factor, and 3-5 exonuclease: WHY3, DVH24_012798, DVH24_003424, DVH24_006893, DVH24_030443
Mixed, incl. Homologous chromosome pairing at meiosis, and DNA topoisomerase type II (double strand cut, ATP-hydrolyzing) complex: DVH24_006999, DVH24_033677, DVH24_028957, DVH24_033835, DVH24_029402, DVH24_039677, DVH24_023413, DVH24_039827, DVH24_001888, DVH24_040475, DVH24_039872, DVH24_041047, DVH24_040886, DVH24_002448, DVH24_002449, DVH24_027179, DVH24_026966, DVH24_027141, DVH24_033401, DVH24_014252, DVH24_024739, DVH24_008438, DVH24_008649, DVH24_016170, DVH24_024738, DVH24_025015, DVH24_008674, DVH24_002986, DVH24_003998, TOP6A, TOP6B, DVH24_006698, DVH24_014646, DVH24_022324, DVH24_022558, DVH24_022559, DVH24_022556, DVH24_022557
Mixed, incl. Meiotic DNA double-strand break formation, and DNA endoreduplication: DVH24_006999, DVH24_033677, DVH24_028957, DVH24_033835, DVH24_029402, DVH24_039677, DVH24_023413, DVH24_040475, DVH24_041047, DVH24_040886, DVH24_002448, DVH24_002449, DVH24_027179, DVH24_027141, DVH24_033401, DVH24_014252, DVH24_016170, DVH24_025015, DVH24_008674, DVH24_003998, TOP6A, TOP6B, DVH24_006698, DVH24_014646, DVH24_022324
Mixed, incl. Meiotic DNA double-strand break formation, and DNA endoreduplication: DVH24_006999, DVH24_028957, DVH24_033835, DVH24_029402, DVH24_039677, DVH24_023413, DVH24_040475, DVH24_041047, DVH24_002448, DVH24_002449, DVH24_033401, DVH24_014252, DVH24_025015, DVH24_008674, DVH24_003998, TOP6A, TOP6B, DVH24_014646, DVH24_022324
Mixed, incl. Chiasma assembly, and Protein PAIR1: DVH24_006999, DVH24_028957, DVH24_033835, DVH24_029402, DVH24_039677, DVH24_040475, DVH24_041047, DVH24_002448, DVH24_002449, DVH24_014252, DVH24_008674, DVH24_003998, DVH24_014646
Meiotic DNA double-strand break formation: DVH24_006999, DVH24_028957, DVH24_002448, DVH24_002449, DVH24_014646
Leucine zipper with capping helix domain, and Pachytene checkpoint protein 2-like: DVH24_033835, DVH24_029402, DVH24_039677, DVH24_040475, DVH24_003998
DNA topoisomerase type II (double strand cut, ATP-hydrolyzing) complex: DVH24_023413, DVH24_033401, DVH24_025015, TOP6A, TOP6B, DVH24_022324
Y-form DNA binding, and Protein parting dancers: DVH24_033677, DVH24_040886, DVH24_027141, DVH24_016170, DVH24_006698
Mixed, incl. Protein shortage in chiasmata 1-like, and FANCM-MHF complex: DVH24_039827, DVH24_001888, DVH24_039872, DVH24_026966, DVH24_024739, DVH24_008438, DVH24_008649, DVH24_024738, DVH24_002986, DVH24_022558, DVH24_022559, DVH24_022556, DVH24_022557
FANCM-MHF complex, and Chiasma: DVH24_039872, DVH24_026966, DVH24_024739, DVH24_008438, DVH24_008649, DVH24_002986
Inactivation of APC/C via direct inhibition of the APC/C complex, and Ubiquitin ligase activator activity: DVH24_027743, DVH24_007062, DVH24_031055, DVH24_007205, DVH24_012240, DVH24_025546, DVH24_029337, DVH24_012936, DVH24_042817, DVH24_019517, DVH24_039619, DVH24_039540, DVH24_019805, DVH24_040655, DVH24_040676, DVH24_040284, DVH24_041419, DVH24_040988, DVH24_004778, DVH24_036437, DVH24_005708, DVH24_026914, DVH24_013168, DVH24_017129, DVH24_040129, DVH24_021920, DVH24_000038, DVH24_034363, DVH24_031810, DVH24_020179, DVH24_032650, DVH24_033092, DVH24_033533, DVH24_024160, DVH24_024351, DVH24_025040, DVH24_023968, DVH24_025081, DVH24_024367, DVH24_008779, DVH24_007933, DVH24_007894, DVH24_010020, DVH24_010162, DVH24_011163, DVH24_007838, DVH24_010917, DVH24_001301, DVH24_014936, DVH24_000837, DVH24_003015, DVH24_003844, DVH24_026496, DVH24_018006, DVH24_022804, DVH24_022261, DVH24_022305, DVH24_023260, DVH24_022918, DVH24_022416
Inactivation of APC/C via direct inhibition of the APC/C complex, and Ubiquitin ligase activator activity: DVH24_007062, DVH24_031055, DVH24_007205, DVH24_012240, DVH24_025546, DVH24_029337, DVH24_012936, DVH24_019517, DVH24_039619, DVH24_039540, DVH24_019805, DVH24_040655, DVH24_040676, DVH24_040284, DVH24_041419, DVH24_040988, DVH24_004778, DVH24_036437, DVH24_005708, DVH24_026914, DVH24_013168, DVH24_017129, DVH24_040129, DVH24_000038, DVH24_034363, DVH24_031810, DVH24_020179, DVH24_032650, DVH24_033092, DVH24_033533, DVH24_024160, DVH24_024351, DVH24_025040, DVH24_023968, DVH24_025081, DVH24_024367, DVH24_008779, DVH24_007933, DVH24_010162, DVH24_011163, DVH24_007838, DVH24_001301, DVH24_014936, DVH24_000837, DVH24_003015, DVH24_003844, DVH24_026496, DVH24_018006, DVH24_022804, DVH24_022261, DVH24_023260, DVH24_022918
